C5-Branched dibasic acid metabolism in Saccharomyces cerevisiae S288C
Subsystem of ecMitoYeast_batch_w_carriers (mitoYeast-GEM), a genome-scale metabolic model of Saccharomyces cerevisiae S288C. It holds 7 reactions and 3 genes.

1. 2-aceto-2-hydroxybutanoate synthase (arm) (arm_r_0016)
   2-oxobutanoate + H+ + pyruvate => pmet_r_0016  (mitochondrion)
   Genes: (ILV6 [YCL009C] and ILV2 [YMR108W]) or ILV2 [YMR108W]

2. 2-aceto-2-hydroxybutanoate synthase (No1) (r_0016No1)
   1.7253e-05 holo_prot_P07342 + 1.7253e-05 holo_prot_P25605 + pmet_r_0016 => (S)-2-acetyl-2-hydroxybutanoate + CO2  (mitochondrion)
   Genes: ILV6 [YCL009C] and ILV2 [YMR108W]

3. 2-aceto-2-hydroxybutanoate synthase (No2) (r_0016No2)
   1.7253e-05 holo_prot_P07342 + pmet_r_0016 => (S)-2-acetyl-2-hydroxybutanoate + CO2  (mitochondrion)
   Genes: ILV2 [YMR108W]

4. 3-isopropylmalate dehydrogenase (No1) (r_0061No1)
   (2R,3S)-3-isopropylmalate + NAD + 3.0694e-05 holo_prot_P04173 => (2S)-2-isopropyl-3-oxosuccinate + H+ + NADH  (cytoplasm)
   Genes: LEU2 [YCL018W]

5. acetolactate synthase (arm) (arm_r_0097)
   H+ + 2 pyruvate => pmet_r_0097  (mitochondrion)
   Genes: (ILV6 [YCL009C] and ILV2 [YMR108W]) or ILV2 [YMR108W]

6. acetolactate synthase (No1) (r_0097No1)
   3.4507e-05 holo_prot_P07342 + 3.4507e-05 holo_prot_P25605 + pmet_r_0097 => 2-acetyllactic acid + CO2  (mitochondrion)
   Genes: ILV6 [YCL009C] and ILV2 [YMR108W]

7. acetolactate synthase (No2) (r_0097No2)
   3.4507e-05 holo_prot_P07342 + pmet_r_0097 => 2-acetyllactic acid + CO2  (mitochondrion)
   Genes: ILV2 [YMR108W]

Genes: ILV6, ILV2, LEU2